A KEGG organism pathway
Organism: Formicincola oecophyllae (Prokaryotes > Bacteria > Alphaproteobacteria > Formicincola)
Derived from the reference map by orthology, which does not show that the pathway is active here.

Reactions:
* 3-Hydroxyanthranilate => Cinnavalininate. 2 3-Hydroxyanthranilate + 4 Oxygen <=> Cinnavalininate + 2 Superoxide + 2 Hydrogen peroxide + 2 H+ (R02670, EC 1.11.1.6). Catalysed by catalase: E3E12_03230.
* 2-Oxoadipate => Glutaryl-CoA. 2-Oxoadipate + CoA + NAD+ <=> Glutaryl-CoA + CO2 + NADH + H+ (R01933, EC 1.2.1.-). Catalysed by dihydrolipoyl dehydrogenase: lpdA (E3E12_07180); 2-oxoglutarate dehydrogenase E2 component (dihydrolipoamide succinyltransferase): odhB (E3E12_03995).

Compounds on the reference map, across all species:
Acetyl-CoA; L-Tryptophan; Anthranilate; 2-Oxoadipate; L-Kynurenine; Indolepyruvate; Acetoacetyl-CoA; Tryptamine; Indole; Glutaryl-CoA; 3-Hydroxyanthranilate; Indole-3-acetaldehyde; 5-Hydroxy-L-tryptophan; Serotonin; Crotonoyl-CoA; Indole-3-acetate; Indole-3-ethanol; N-Acetylserotonin; 7,8-Dihydroxykynurenate; (S)-3-Hydroxybutanoyl-CoA; 7,8-Dihydro-7,8-dihydroxykynurenate; 4-(2-Aminophenyl)-2,4-dioxobutanoate; Melatonin; 4-Hydroxy-2-quinolinecarboxylic acid; 2-Aminophenol; 2-Aminophenoxazin-3-one; N-Acetylisatin; 2-Aminomuconate; N-Acetylindoxyl; Xanthurenic acid; (Indol-3-yl)acetamide; L-Formylkynurenine; 2,3-Dihydroxyindole; Indole-3-acetaldehyde oxime; 3-Indoleacetonitrile; 3-Hydroxy-L-kynurenine; (Indol-3-yl)glycolaldehyde; gamma-Oxalocrotonate; 2-Formylaminobenzaldehyde; Quinolinate; 2-Aminomuconate semialdehyde; 2-Amino-3-carboxymuconate semialdehyde; 5-Hydroxyindoleacetaldehyde; 5-Hydroxyindoleacetate; 3-Hydroxykynurenamine; 4,8-Dihydroxyquinoline; 5-Hydroxykynurenamine; 4,6-Dihydroxyquinoline; Cinnavalininate; 5-(3'-Carboxy-3'-oxopropenyl)-4,6-dihydroxypicolinate; Formyl-N-acetyl-5-methoxykynurenamine; 6-Hydroxymelatonin; 3-Methylindolepyruvate; 4-(2-Amino-3-hydroxyphenyl)-2,4-dioxobutanoate; 5-Hydroxyindolepyruvate; Formyl-5-hydroxykynurenamine; 5-Hydroxy-N-formylkynurenine; 5-Hydroxykynurenine; 4-(2-Amino-5-hydroxyphenyl)-2,4-dioxobutanoate; Formylanthranilate; 5-(2'-Formylethyl)-4,6-dihydroxypicolinate; 5-(2'-Carboxyethyl)-4,6-dihydroxypicolinate; 5-(3'-Carboxy-3'-oxopropyl)-4,6-dihydroxypicolinate; Indoxyl; 5-Methoxytryptamine; 5-Methoxyindoleacetate; 6-Hydroxykynurenate; 8-Methoxykynurenate; 3-Methoxyanthranilate; 5-Hydroxyindoleacetylglycine; 3-Methyldioxyindole; 2-Formaminobenzoylacetate; Glucobrassicin; N-Methylserotonin; N-Methyltryptamine; Skatole; Picolinic acid; Indolylmethylthiohydroximate; Indolylmethyl-desulfoglucosinolate; S-(Indolylmethylthiohydroximoyl)-L-cysteine; N-Hydroxyl-tryptamine; (R)-(Indol-3-yl)lactate; 2-Oxoindole-3-acetate; Didemethylasterriquinone D

Name of this pathway: Tryptophan metabolism - Formicincola oecophyllae
KEGG pathway swf00380
Class: Metabolism > Amino acid metabolism

Related pathways:
* Glycolysis / Gluconeogenesis; Phenylalanine, tyrosine and tryptophan biosynthesis; Nicotinate and nicotinamide metabolism
